Purine metabolism - Pseudomonas tremae
KEGG pathway ptre00230
Organism: Pseudomonas tremae (Prokaryotes > Bacteria > other Gammaproteobacteria > Pseudomonas)
The steps and any description are KEGG's general ones. This genome's genes are matched to them by orthology.
Class: Metabolism > Nucleotide metabolism

De novo purine biosynthesis, PRPP + glutamine => IMP (module M00048, complete in this genome):
Step 1: 5-Phospho-alpha-D-ribose 1-diphosphate + L-Glutamine => 5-Phosphoribosylamine. 5-Phosphoribosylamine + Diphosphate + L-Glutamate <=> L-Glutamine + 5-Phospho-alpha-D-ribose 1-diphosphate + H2O (R01072, EC 2.4.2.14). Catalysed by amidophosphoribosyltransferase: purF (I9H09_16545).
Step 2: 5-Phosphoribosylamine => 5'-Phosphoribosylglycinamide. ATP + 5-Phosphoribosylamine + Glycine <=> ADP + Orthophosphate + 5'-Phosphoribosylglycinamide (R04144, EC 6.3.4.13). Catalysed by phosphoribosylamine---glycine ligase: purD (I9H09_20945).
Step 3: 5'-Phosphoribosylglycinamide => 5'-Phosphoribosyl-N-formylglycinamide. 10-Formyltetrahydrofolate + 5'-Phosphoribosylglycinamide <=> Tetrahydrofolate + 5'-Phosphoribosyl-N-formylglycinamide (R04325, EC 2.1.2.2). Catalysed by phosphoribosylglycinamide formyltransferase 1: purN (I9H09_07475). Alternatively: Formate + ATP + 5'-Phosphoribosylglycinamide <=> ADP + Orthophosphate + 5'-Phosphoribosyl-N-formylglycinamide (R06974, EC 6.3.1.21). Catalysed by phosphoribosylglycinamide formyltransferase 2: purT (I9H09_06275).
Step 4: 5'-Phosphoribosyl-N-formylglycinamide => 2-(Formamido)-N1-(5'-phosphoribosyl)acetamidine. ATP + 5'-Phosphoribosyl-N-formylglycinamide + L-Glutamine + H2O <=> ADP + Orthophosphate + 2-(Formamido)-N1-(5'-phosphoribosyl)acetamidine + L-Glutamate (R04463, EC 6.3.5.3). Catalysed by phosphoribosylformylglycinamidine synthase: purL (I9H09_06235).
Step 5: 2-(Formamido)-N1-(5'-phosphoribosyl)acetamidine => Aminoimidazole ribotide. ATP + 2-(Formamido)-N1-(5'-phosphoribosyl)acetamidine <=> ADP + Orthophosphate + Aminoimidazole ribotide (R04208, EC 6.3.3.1). Catalysed by phosphoribosylformylglycinamidine cyclo-ligase: purM (I9H09_07480).
Step 6: Aminoimidazole ribotide => 5-Carboxyamino-1-(5-phospho-D-ribosyl)imidazole. ATP + Aminoimidazole ribotide + HCO3- <=> ADP + Orthophosphate + 5-Carboxyamino-1-(5-phospho-D-ribosyl)imidazole (R07404, EC 6.3.4.18). Catalysed by 5-(carboxyamino)imidazole ribonucleotide synthase: I9H09_00620.
Step 7: 5-Carboxyamino-1-(5-phospho-D-ribosyl)imidazole <=> 1-(5-Phospho-D-ribosyl)-5-amino-4-imidazolecarboxylate (R07405, EC 5.4.99.18). Catalysed by 5-(carboxyamino)imidazole ribonucleotide mutase: purE (I9H09_00615).
Step 8: 1-(5-Phospho-D-ribosyl)-5-amino-4-imidazolecarboxylate <=> 1-(5'-Phosphoribosyl)-5-amino-4-(N-succinocarboxamide)-imidazole. ATP + 1-(5-Phospho-D-ribosyl)-5-amino-4-imidazolecarboxylate + L-Aspartate <=> ADP + Orthophosphate + 1-(5'-Phosphoribosyl)-5-amino-4-(N-succinocarboxamide)-imidazole (R04591, EC 6.3.2.6). Catalysed by phosphoribosylaminoimidazole-succinocarboxamide synthase: purC (I9H09_17195).
Step 9: 1-(5'-Phosphoribosyl)-5-amino-4-(N-succinocarboxamide)-imidazole <=> 1-(5'-Phosphoribosyl)-5-amino-4-imidazolecarboxamide. 1-(5'-Phosphoribosyl)-5-amino-4-(N-succinocarboxamide)-imidazole <=> Fumarate + 1-(5'-Phosphoribosyl)-5-amino-4-imidazolecarboxamide (R04559, EC 4.3.2.2). Catalysed by adenylosuccinate lyase: purB (I9H09_10770).
Step 10: 1-(5'-Phosphoribosyl)-5-amino-4-imidazolecarboxamide => 1-(5'-Phosphoribosyl)-5-formamido-4-imidazolecarboxamide. 10-Formyltetrahydrofolate + 1-(5'-Phosphoribosyl)-5-amino-4-imidazolecarboxamide <=> Tetrahydrofolate + 1-(5'-Phosphoribosyl)-5-formamido-4-imidazolecarboxamide (R04560, EC 2.1.2.3). Catalysed by phosphoribosylaminoimidazolecarboxamide formyltransferase / IMP cyclohydrolase: purH (I9H09_20940).
Step 11: 1-(5'-Phosphoribosyl)-5-formamido-4-imidazolecarboxamide <=> IMP. IMP + H2O <=> 1-(5'-Phosphoribosyl)-5-formamido-4-imidazolecarboxamide (R01127, EC 3.5.4.10). Catalysed by phosphoribosylaminoimidazolecarboxamide formyltransferase / IMP cyclohydrolase: purH.

Adenine ribonucleotide degradation, AMP => Urate (module M00958, complete in this genome):
Step 1: AMP => IMP. Reaction R00181. No gene is listed for this step.
Step 2: IMP => Inosine. IMP + H2O <=> Inosine + Orthophosphate (R01126, EC 3.1.3.5, 3.1.3.-). Catalysed by 5'-nucleotidase: I9H09_15270; 5'/3'-nucleotidase: surE (I9H09_06735); GMP/IMP 5'-nucleotidase: yrfG (I9H09_01150).
Step 3: From the substrate of step 1: AMP => Adenosine. AMP + H2O <=> Adenosine + Orthophosphate (R00183, EC 3.1.3.5). Catalysed by 5'-nucleotidase: I9H09_15270; 5'/3'-nucleotidase: surE.
Step 4: Adenosine => Inosine. Adenosine + H2O <=> Inosine + Ammonia (R01560, EC 3.5.4.4). Catalysed by purine-nucleoside/S-methyl-5'-thioadenosine phosphorylase / adenosine deaminase: pgeF (I9H09_02665).
Step 5: Inosine <=> Hypoxanthine. Inosine + Orthophosphate <=> Hypoxanthine + alpha-D-Ribose 1-phosphate (R01863, EC 2.4.2.1). Catalysed by purine-nucleoside/S-methyl-5'-thioadenosine phosphorylase / adenosine deaminase: pgeF; purine/pyrimidine-nucleoside phosphorylase: I9H09_08940.
Step 6: Hypoxanthine => Xanthine. Hypoxanthine + NAD+ + H2O <=> Xanthine + NADH + H+ (R01768, EC 1.17.1.4). Catalysed by xanthine dehydrogenase YagR molybdenum-binding subunit: I9H09_13590, I9H09_20405; xanthine dehydrogenase YagS FAD-binding subunit: I9H09_13595, I9H09_20410; xanthine dehydrogenase small subunit: xdhA (I9H09_09655); xanthine dehydrogenase large subunit: xdhB (I9H09_09650); xanthine dehydrogenase YagT iron-sulfur-binding subunit: I9H09_13600, I9H09_20415.
Step 7: Xanthine => Urate. Xanthine + NAD+ + H2O <=> Urate + NADH + H+ (R02103, EC 1.17.1.4). Catalysed by xanthine dehydrogenase YagR molybdenum-binding subunit: I9H09_13590, I9H09_20405; xanthine dehydrogenase YagS FAD-binding subunit: I9H09_13595, I9H09_20410; xanthine dehydrogenase small subunit: xdhA; xanthine dehydrogenase large subunit: xdhB; xanthine dehydrogenase YagT iron-sulfur-binding subunit: I9H09_13600, I9H09_20415.

Guanine ribonucleotide biosynthesis, IMP => GDP,GTP (module M00050, complete in this genome):
Step 1: IMP => Xanthosine 5'-phosphate. IMP + NAD+ + H2O <=> Xanthosine 5'-phosphate + NADH + H+ (R01130, EC 1.1.1.205). Catalysed by IMP dehydrogenase: guaB (I9H09_06075).
Step 2: Xanthosine 5'-phosphate => GMP. ATP + Xanthosine 5'-phosphate + Ammonia <=> AMP + Diphosphate + GMP (R01230, EC 6.3.5.2). Catalysed by GMP synthase (glutamine-hydrolysing): guaA (I9H09_06080). Alternatively: ATP + Xanthosine 5'-phosphate + L-Glutamine + H2O <=> AMP + Diphosphate + GMP + L-Glutamate (R01231, EC 6.3.5.2). Catalysed by GMP synthase (glutamine-hydrolysing): guaA.
Step 3: GMP <=> GDP. ATP + GMP <=> ADP + GDP (R00332, EC 2.7.4.8). Catalysed by guanylate kinase: gmk (I9H09_00185).
Step 4: GDP <=> GTP. ATP + GDP <=> ADP + GTP (R00330, EC 2.7.4.6). Catalysed by nucleoside-diphosphate kinase: ndk (I9H09_05990).

Adenine ribonucleotide biosynthesis, IMP => ADP,ATP (module M00049, complete in this genome):
Step 1: IMP => N6-(1,2-Dicarboxyethyl)-AMP. GTP + IMP + L-Aspartate <=> GDP + Orthophosphate + N6-(1,2-Dicarboxyethyl)-AMP (R01135, EC 6.3.4.4). Catalysed by adenylosuccinate synthase: I9H09_21335.
Step 2: N6-(1,2-Dicarboxyethyl)-AMP => AMP. N6-(1,2-Dicarboxyethyl)-AMP <=> Fumarate + AMP (R01083, EC 4.3.2.2). Catalysed by adenylosuccinate lyase: purB.
Step 3: AMP <=> ADP. ATP + AMP <=> 2 ADP (R00127, EC 2.7.4.3). Catalysed by adenylate kinase: adk (I9H09_06475).
Step 4: ADP <=> ATP. ATP + NDP <=> ADP + Nucleoside triphosphate (R00331, EC 2.7.4.6). Catalysed by nucleoside-diphosphate kinase: ndk.

Deoxyribonucleotide biosynthesis, ADP/GDP/CDP/UDP => dATP/dGTP/dCTP/dUTP (module M00053, complete in this genome):
Step 1: ADP => dADP. dADP + Thioredoxin disulfide + H2O <=> Thioredoxin + ADP (R02017, EC 1.17.4.1). Catalysed by ribonucleoside-diphosphate reductase alpha chain: I9H09_07330; ribonucleoside-diphosphate reductase beta chain: I9H09_07320.
Step 2: dADP <=> dATP. ATP + dADP <=> ADP + dATP (R01137, EC 2.7.4.6). Catalysed by nucleoside-diphosphate kinase: ndk.
Step 3: New starting compound: GDP => dGDP. dGDP + Thioredoxin disulfide + H2O <=> GDP + Thioredoxin (R02019, EC 1.17.4.1). Catalysed by ribonucleoside-diphosphate reductase alpha chain: I9H09_07330; ribonucleoside-diphosphate reductase beta chain: I9H09_07320.
Step 4: dGDP <=> dGTP. ATP + dGDP <=> ADP + dGTP (R01857, EC 2.7.4.6). Catalysed by nucleoside-diphosphate kinase: ndk.
Step 5: New starting compound: CDP => dCDP. dCDP + Thioredoxin disulfide + H2O <=> Thioredoxin + CDP (R02024, EC 1.17.4.1). Catalysed by ribonucleoside-diphosphate reductase alpha chain: I9H09_07330; ribonucleoside-diphosphate reductase beta chain: I9H09_07320.
Step 6: dCDP => dCTP. ATP + dCDP <=> ADP + dCTP (R02326, EC 2.7.4.6). Catalysed by nucleoside-diphosphate kinase: ndk.
Step 7: New starting compound: UDP => dUDP. dUDP + Thioredoxin disulfide + H2O <=> Thioredoxin + UDP (R02018, EC 1.17.4.1). Catalysed by ribonucleoside-diphosphate reductase alpha chain: I9H09_07330; ribonucleoside-diphosphate reductase beta chain: I9H09_07320.
Step 8: dUDP => dUTP. ATP + dUDP <=> ADP + dUTP (R02331, EC 2.7.4.6). Catalysed by nucleoside-diphosphate kinase: ndk.

Guanine ribonucleotide degradation, GMP => Urate (module M00959, complete in this genome):
Step 1: GMP => Guanosine. GMP + H2O <=> Guanosine + Orthophosphate (R01227, EC 3.1.3.5, 3.1.3.-). Catalysed by 5'-nucleotidase: I9H09_15270; 5'/3'-nucleotidase: surE; GMP/IMP 5'-nucleotidase: yrfG.
Step 2: Guanosine <=> Guanine. Guanosine + Orthophosphate <=> Guanine + alpha-D-Ribose 1-phosphate (R02147, EC 2.4.2.1). Catalysed by purine-nucleoside/S-methyl-5'-thioadenosine phosphorylase / adenosine deaminase: pgeF; purine/pyrimidine-nucleoside phosphorylase: I9H09_08940.
Step 3: Guanine => Xanthine. Guanine + H2O <=> Xanthine + Ammonia (R01676, EC 3.5.4.3). Catalysed by guanine deaminase: guaD (I9H09_09640).
Step 4: Xanthine => Urate. Reaction R02103 (I9H09_13590, I9H09_20405, I9H09_13595, I9H09_20410, xdhA, xdhB, I9H09_13600, I9H09_20415), as in step 7 of module M00958.

Purine degradation, xanthine => urea (module M00546, partly present):
Step 1: Xanthine => Urate. Reaction R02103 (I9H09_13590, I9H09_20405, I9H09_13595, I9H09_20410, xdhA, xdhB, I9H09_13600, I9H09_20415), as in step 7 of module M00958.
Step 2: Urate => 5-Hydroxyisourate. Reaction R02106 or R09514. No gene is listed for this step.
Step 3: 5-Hydroxyisourate => 5-Hydroxy-2-oxo-4-ureido-2,5-dihydro-1H-imidazole-5-carboxylate. 5-Hydroxyisourate + H2O <=> 5-Hydroxy-2-oxo-4-ureido-2,5-dihydro-1H-imidazole-5-carboxylate (R06601, EC 3.5.2.17). Catalysed by 5-hydroxyisourate hydrolase: uraH (I9H09_09630).
Step 4: 5-Hydroxy-2-oxo-4-ureido-2,5-dihydro-1H-imidazole-5-carboxylate => (S)-Allantoin. 5-Hydroxy-2-oxo-4-ureido-2,5-dihydro-1H-imidazole-5-carboxylate <=> (S)-Allantoin + CO2 (R06604, EC 4.1.1.97). Catalysed by 2-oxo-4-hydroxy-4-carboxy-5-ureidoimidazoline decarboxylase: uraD (I9H09_09620).
Step 5: (S)-Allantoin <=> Allantoate. (S)-Allantoin + H2O <=> Allantoate (R02425, EC 3.5.2.5). Catalysed by allantoinase: puuE (I9H09_09625).
Step 6: Allantoate <=> Urea. Allantoate + H2O <=> (S)-Ureidoglycolate + Urea (R02422, EC 3.5.3.4). Catalysed by allantoicase: alc (I9H09_09615).

Further reactions:
  D-Ribose 5-phosphate => 5-Phospho-alpha-D-ribose 1-diphosphate. ATP + D-Ribose 5-phosphate <=> AMP + 5-Phospho-alpha-D-ribose 1-diphosphate (R01049, EC 2.7.6.1). Catalysed by ribose-phosphate pyrophosphokinase: I9H09_04515.
  1-(5'-Phosphoribosyl)-5-amino-4-imidazolecarboxamide <=> 5-Amino-4-imidazolecarboxyamide. 1-(5'-Phosphoribosyl)-5-amino-4-imidazolecarboxamide + Diphosphate <=> 5-Amino-4-imidazolecarboxyamide + 5-Phospho-alpha-D-ribose 1-diphosphate (R04378, EC 2.4.2.7). Catalysed by adenine phosphoribosyltransferase: I9H09_08800.
  AMP => Adenine. AMP + H2O <=> Adenine + D-Ribose 5-phosphate (R00182, EC 3.2.2.4). Catalysed by AMP nucleosidase: amn (I9H09_20590); pyrimidine/purine-5'-nucleotide nucleosidase: I9H09_08440.
  Adenine => Hypoxanthine. Adenine + H2O <=> Hypoxanthine + Ammonia (R01244, EC 3.5.4.2). Catalysed by adenine deaminase: I9H09_04015.
  Hypoxanthine => IMP. IMP + Diphosphate <=> Hypoxanthine + 5-Phospho-alpha-D-ribose 1-diphosphate (R01132, EC 2.4.2.8). Catalysed by hypoxanthine phosphoribosyltransferase: I9H09_04650.
  dAMP <=> dADP. ATP + dAMP <=> ADP + dADP (R01547, EC 2.7.4.3). Catalysed by adenylate kinase: adk.
  dAMP <=> Deoxyadenosine. dAMP + H2O <=> Deoxyadenosine + Orthophosphate (R02088, EC 3.1.3.5). Catalysed by 5'-nucleotidase: I9H09_15270; 5'/3'-nucleotidase: surE.
  AMP <=> Adenine. AMP + Diphosphate <=> Adenine + 5-Phospho-alpha-D-ribose 1-diphosphate (R00190, EC 2.4.2.7). Catalysed by adenine phosphoribosyltransferase: I9H09_08800.
  Adenosine <=> Adenine. Adenosine + Orthophosphate <=> Adenine + alpha-D-Ribose 1-phosphate (R01561, EC 2.4.2.1). Catalysed by purine-nucleoside/S-methyl-5'-thioadenosine phosphorylase / adenosine deaminase: pgeF; purine/pyrimidine-nucleoside phosphorylase: I9H09_08940.
  Xanthine => Xanthosine 5'-phosphate. Xanthosine 5'-phosphate + Diphosphate <=> Xanthine + 5-Phospho-alpha-D-ribose 1-diphosphate (R02142, EC 2.4.2.22, 2.4.2.8). Catalysed by hypoxanthine phosphoribosyltransferase: I9H09_04650; xanthine phosphoribosyltransferase: I9H09_00010.
  Xanthosine 5'-phosphate => Xanthosine. Xanthosine 5'-phosphate + H2O <=> Xanthosine + Orthophosphate (R02719, EC 3.1.3.5). Catalysed by 5'-nucleotidase: I9H09_15270; 5'/3'-nucleotidase: surE.
  Xanthosine <=> Xanthine. Xanthosine + Orthophosphate <=> Xanthine + alpha-D-Ribose 1-phosphate (R02297, EC 2.4.2.1). Catalysed by purine/pyrimidine-nucleoside phosphorylase: I9H09_08940.
  (S)-Allantoin <=> (R)(-)-Allantoin (R03925, EC 5.1.99.3). Catalysed by allantoin racemase: I9H09_08270.
  (S)-Ureidoglycolate <=> Urea + Glyoxylate. (S)-Ureidoglycolate <=> Glyoxylate + Urea (R00776, EC 4.3.2.3). Catalysed by ureidoglycolate lyase: I9H09_09610; ureidoglycolate lyase: I9H09_03645.
  Urea => HCO3- + Ammonia. Urea + 2 H2O <=> HCO3- + 2 Ammonia (R13420, EC 3.5.1.5). Catalysed by urease subunit alpha: ureC (I9H09_21085); urease subunit beta: I9H09_21080; urease subunit gamma: ureA (I9H09_21065).
  P1,P4-Bis(5'-adenosyl)tetraphosphate => ADP. P1,P4-Bis(5'-adenosyl)tetraphosphate + H2O <=> 2 ADP (R00125, EC 3.6.1.41). Catalysed by bis(5'-nucleosyl)-tetraphosphatase (symmetrical): I9H09_02100.
  ATP => AMP. ATP + H2O <=> AMP + Diphosphate (R00087, EC 3.6.1.9). Catalysed by nucleoside triphosphate diphosphatase: mazG (I9H09_07455).
  ATP => 3',5'-Cyclic AMP. ATP <=> 3',5'-Cyclic AMP + Diphosphate (R00089, EC 4.6.1.1). Catalysed by adenylate cyclase, class 1: I9H09_24985.
  3',5'-Cyclic AMP => AMP. 3',5'-Cyclic AMP + H2O <=> AMP (R00191, EC 3.1.4.53). Catalysed by 3',5'-cyclic-AMP phosphodiesterase: I9H09_12915, cpdA (I9H09_21475), I9H09_22935.
  Guanine => GMP. GMP + Diphosphate <=> Guanine + 5-Phospho-alpha-D-ribose 1-diphosphate (R01229, EC 2.4.2.22, 2.4.2.8). Catalysed by hypoxanthine phosphoribosyltransferase: I9H09_04650; xanthine phosphoribosyltransferase: I9H09_00010.
  dGTP => dGMP. dGTP + H2O <=> dGMP + Diphosphate (R01855, EC 3.6.1.-). Catalysed by XTP/dITP diphosphohydrolase: rdgB (I9H09_21875).
  dGMP <=> Deoxyguanosine. dGMP + H2O <=> Deoxyguanosine + Orthophosphate (R01968, EC 3.1.3.5). Catalysed by 5'-nucleotidase: I9H09_15270; 5'/3'-nucleotidase: surE.
  dGMP <=> dGDP. ATP + dGMP <=> ADP + dGDP (R02090, EC 2.7.4.8). Catalysed by guanylate kinase: gmk.
  N6-Succino-2-amino-2'-deoxyadenylate => dZMP. N6-Succino-2-amino-2'-deoxyadenylate <=> dZMP + Fumarate (R12851, EC 4.3.2.2). Catalysed by adenylosuccinate lyase: purB.
  dZMP => dZDP. dZMP + ATP <=> dZDP + ADP (R12852, EC 2.7.4.8). Catalysed by guanylate kinase: gmk.
  dZDP => dZTP. dZDP + ATP <=> dZTP + ADP (R12853, EC 2.7.4.6). Catalysed by nucleoside-diphosphate kinase: ndk.
  dGTP => Deoxyguanosine. dGTP + H2O <=> Deoxyguanosine + Triphosphate (R01856, EC 3.1.5.1). Catalysed by dGTPase: I9H09_14920.
  GTP => GMP. GTP + H2O <=> GMP + Diphosphate (R00426, EC 3.6.1.9). Catalysed by nucleoside triphosphate diphosphatase: mazG.
  GTP => Guanosine 3'-diphosphate 5'-triphosphate. ATP + GTP <=> AMP + Guanosine 3'-diphosphate 5'-triphosphate (R00429, EC 2.7.6.5). Catalysed by GTP pyrophosphokinase: relA (I9H09_07450); GTP diphosphokinase / guanosine-3',5'-bis(diphosphate) 3'-diphosphatase: spoT (I9H09_00195).
  Guanosine 3'-diphosphate 5'-triphosphate <=> Guanosine 3',5'-bis(diphosphate). Guanosine 3'-diphosphate 5'-triphosphate + H2O <=> Guanosine 3',5'-bis(diphosphate) + Orthophosphate (R03409, EC 3.6.1.11, 3.6.1.40). Catalysed by exopolyphosphatase / guanosine-5'-triphosphate,3'-diphosphate pyrophosphatase: ppx (I9H09_01945).
  Guanosine 3',5'-bis(diphosphate) <=> GDP. Guanosine 3',5'-bis(diphosphate) + H2O <=> GDP + Diphosphate (R00336, EC 3.1.7.2). Catalysed by GTP diphosphokinase / guanosine-3',5'-bis(diphosphate) 3'-diphosphatase: spoT.
  GTP => 3',5'-Cyclic GMP. GTP <=> 3',5'-Cyclic GMP + Diphosphate (R00434, EC 4.6.1.1). Catalysed by adenylate cyclase, class 1: I9H09_24985.
  IDP <=> ITP. ATP + IDP <=> ADP + ITP (R00722, EC 2.7.4.6). Catalysed by nucleoside-diphosphate kinase: ndk.
  ITP => IMP. ITP + H2O <=> IMP + Diphosphate (R00720, EC 3.6.1.66). Catalysed by XTP/dITP diphosphohydrolase: rdgB; nucleoside triphosphate diphosphatase: mazG.
  ADP-ribose => D-Ribose 5-phosphate. ADP-ribose + H2O <=> AMP + D-Ribose 5-phosphate (R01054, EC 3.6.1.13, 3.6.1.-). Catalysed by ADP-ribose diphosphatase: I9H09_21505; ADP compounds hydrolase: nudE (I9H09_01155).
  alpha-D-Ribose 1-phosphate <=> D-Ribose 5-phosphate (R01057, EC 5.4.2.2). Catalysed by phosphoglucomutase: I9H09_11990; phosphomannomutase / phosphoglucomutase: I9H09_00145.
  XTP => Xanthosine 5'-phosphate. XTP + H2O <=> Xanthosine 5'-phosphate + Diphosphate (R02720, EC 3.6.1.66). Catalysed by XTP/dITP diphosphohydrolase: rdgB.
  dIDP <=> dITP. ATP + dIDP <=> ADP + dITP (R03530, EC 2.7.4.6). Catalysed by nucleoside-diphosphate kinase: ndk.
  dITP => 2'-Deoxyinosine 5'-phosphate. dITP + H2O <=> 2'-Deoxyinosine 5'-phosphate + Diphosphate (R03531, EC 3.6.1.66). Catalysed by XTP/dITP diphosphohydrolase: rdgB.
  3'-AMP => Adenosine. 3'-AMP + H2O <=> Adenosine + Orthophosphate (R01562, EC 3.1.3.6). Catalysed by 5'/3'-nucleotidase: surE.
  Guanosine 3'-phosphate => Guanosine. Guanosine 3'-phosphate + H2O <=> Guanosine + Orthophosphate (R02148, EC 3.1.3.6). Catalysed by 5'/3'-nucleotidase: surE.
  Sulfate => Adenylyl sulfate. ATP + Sulfate <=> Diphosphate + Adenylyl sulfate (R00529, EC 2.7.7.4). Catalysed by bifunctional enzyme CysN/CysC: cysN (I9H09_19420); sulfate adenylyltransferase subunit 2: cysD (I9H09_19425).
  Adenylyl sulfate => 3'-Phosphoadenylyl sulfate. ATP + Adenylyl sulfate <=> ADP + 3'-Phosphoadenylyl sulfate (R00509, EC 2.7.1.25). Catalysed by adenylylsulfate kinase: cysC (I9H09_23735); bifunctional enzyme CysN/CysC: cysN.

Compounds on the reference map, across all species:
ATP; ADP; CO2; Ammonia; AMP; GDP; Glycine; DNA; GTP; RNA; Glyoxylate; 3'-Phosphoadenylyl sulfate; Adenosine 3',5'-bisphosphate; Sulfate; L-Glutamine; ITP; Urea; IDP; D-Ribose 5-phosphate; 5-Phospho-alpha-D-ribose 1-diphosphate; IMP; dATP; GMP; Adenine; Carbamoyl phosphate; dADP; Oxalate; Adenosine; Adenylyl sulfate; Guanine; Hypoxanthine; dGTP; HCO3-; Inosine; ADP-ribose; Deoxyguanosine; dAMP; dGDP; dGMP; Urate; Xanthine; Guanosine; Allantoate; Deoxyadenosine; 3',5'-Cyclic AMP; (S)-Ureidoglycolate; alpha-D-Ribose 1-phosphate; Xanthosine 5'-phosphate; XTP; Oxalureate; 3',5'-Cyclic GMP; Guanosine 3',5'-bis(diphosphate); P1,P4-Bis(5'-adenosyl)tetraphosphate; P1,P4-Bis(5'-guanosyl) tetraphosphate; dIDP; dITP; 3'-AMP; Oxamate; Xanthosine; (S)-Ureidoglycine; (R)(-)-Allantoin; (S)-Allantoin; 2',3'-Cyclic AMP; N-Formiminoglycine; 5-Phosphoribosylamine; Aminoimidazole ribotide; Adenosine tetraphosphate; Inosine 5'-tetraphosphate; N6-(1,2-Dicarboxyethyl)-AMP; 5'-Phosphoribosylglycinamide; 5-Amino-4-imidazolecarboxyamide; 5'-Phosphoribosyl-N-formylglycinamide; P1,P4-Bis(5'-xanthosyl) tetraphosphate; Guanosine 3'-diphosphate 5'-triphosphate; 2-(Formamido)-N1-(5'-phosphoribosyl)acetamidine; 1-(5'-Phosphoribosyl)-5-amino-4-imidazolecarboxamide; 1-(5'-Phosphoribosyl)-5-formamido-4-imidazolecarboxamide; 1-(5-Phospho-D-ribosyl)-5-amino-4-imidazolecarboxylate; 1-(5'-Phosphoribosyl)-5-amino-4-(N-succinocarboxamide)-imidazole; 5-Aminoimidazole; Deoxyinosine; Urate-3-ribonucleoside; 5-Ureido-4-imidazole carboxylate; 5-Amino-4-imidazole carboxylate; Acetyl adenylate; Guanosine 3'-phosphate; 2',3'-Cyclic GMP; Imidazolone; 2'-Deoxyinosine 5'-phosphate; P1,P3-Bis(5'-adenosyl) triphosphate; 5'-Benzoylphosphoadenosine; 5'-Butyrylphosphoinosine; 5-Hydroxyisourate; 5-Hydroxy-2-oxo-4-ureido-2,5-dihydro-1H-imidazole-5-carboxylate; 5-Carboxyamino-1-(5-phospho-D-ribosyl)imidazole; N6-Succino-2-amino-2'-deoxyadenylate; dZMP; dZDP; dZTP; 8-Hydroxyadenine; 2,8-Dihydroxyadenine

Modules complete in this genome:
  De novo purine biosynthesis, PRPP + glutamine => IMP (M00048)
  Adenine ribonucleotide biosynthesis, IMP => ADP,ATP (M00049)
  Guanine ribonucleotide biosynthesis, IMP => GDP,GTP (M00050)
  Deoxyribonucleotide biosynthesis, ADP/GDP/CDP/UDP => dATP/dGTP/dCTP/dUTP (M00053)
  PRPP biosynthesis, ribose-5P => PRPP (M00005)
  Guanine ribonucleotide degradation, GMP => Urate (M00959)
  Adenine ribonucleotide degradation, AMP => Urate (M00958)

Related pathways:
  Pentose phosphate pathway; Arginine biosynthesis; Alanine, aspartate and glutamate metabolism; Glycine, serine and threonine metabolism; Histidine metabolism; Glyoxylate and dicarboxylate metabolism; Thiamine metabolism; Riboflavin metabolism; Folate biosynthesis
